# Fatty acid degradation - Corynebacterium hesseae
KEGG pathway ches00071
Organism: Corynebacterium hesseae (Prokaryotes > Bacteria > Actinomycetota > Corynebacterium)
Genes are placed on KEGG's reference pathway by orthology. The organism may not use every step.
Only part of this genome's gene assignments is listed here.
Class: Metabolism > Lipid metabolism

Reactions:
- 3-Oxohexanoyl-CoA <=> Butanoyl-CoA + Acetyl-CoA. Acetyl-CoA + Butanoyl-CoA <=> CoA + 3-Oxohexanoyl-CoA (R01177, EC 2.3.1.9). Catalysed by acetyl-CoA C-acetyltransferase: R3O64_02895, R3O64_04495.
- Acetoacetyl-CoA <=> Acetyl-CoA. 2 Acetyl-CoA <=> CoA + Acetoacetyl-CoA (R00238, EC 2.3.1.9). Catalysed by acetyl-CoA C-acetyltransferase: R3O64_02895, R3O64_04495.
- Hexadecanoic acid <=> Palmitoyl-CoA. ATP + Hexadecanoic acid + CoA <=> AMP + Palmitoyl-CoA + Diphosphate (R01280, EC 6.2.1.3). Catalysed by long-chain-fatty-acid---CoA ligase: R3O64_01430.
- Glutaryl-CoA => Crotonoyl-CoA. Glutaryl-CoA + FAD <=> FADH2 + Crotonoyl-CoA + CO2 (R02487, EC 1.3.8.6). Catalysed by glutaryl-CoA dehydrogenase: R3O64_02820.

Modules complete in this genome:
- beta-Oxidation, acyl-CoA synthesis (M00086)
